Organism: Oryza alta
Source: MapMan bin assignment (PLAZA 5.0)

Genes assigned to this bin (4):
GWHGAZTO035493, GWHGAZTO073363, GWHGAZTO084402, GWHGAZTO089257

MapMan bin: Protein homeostasis > autophagy > nucleation complexes > complex-II component VPS38/UVRAG
Identifier: 19.3.2.6
Parent bin: Protein homeostasis > autophagy > nucleation complexes
